Organism: Oceaniovalibus guishaninsula JLT2003. Proteins placed by automatic annotation (unreviewed entries).

Sub-pathway: FAD from FMN
Step 1 of 1: FAD synthase (EC 2.7.7.2); riboflavin kinase (EC 2.7.1.26). Genes: OCGS_1666 (K2I5I5)
  FMN + ATP + H(+) = FAD + diphosphate [RHEA:17237]
  riboflavin + ATP = FMN + ADP + H(+) [RHEA:14357]

Pathway: FAD biosynthesis (cofactor biosynthesis) in Oceaniovalibus guishaninsula JLT2003.
